A KEGG organism pathway
Organism: Chroicocephalus ridibundus (black-headed gull) (Eukaryotes > Animals > Birds > other Neoaves)
The steps and any description are KEGG's general ones. This genome's genes are matched to them by orthology.
Only part of this genome's gene assignments is listed here.

[Reactions]
UDP-alpha-D-galactose + Procollagen 5-hydroxy-L-lysine <=> UDP + 5-(D-Galactosyloxy)-L-lysine-procollagen (R03380, EC 2.4.1.50). Catalysed by collagen beta-1,O-galactosyltransferase: COLGALT1 (134507932), COLGALT2 (134520219).
UDP-N-acetyl-D-galactosamine + [Protein]-L-serine <=> UDP + Tn antigen (R05907, EC 2.4.1.41). Catalysed by polypeptide N-acetylgalactosaminyltransferase: GALNT4 (134510041), GALNT11 (134511047), GALNT15 (134511344), GALNT1 (134511767), GALNT12 (134511796), GALNT14 (134512628), GALNT2 (134513043), GALNT18 (134514247), GALNT16 (134514720), GALNTL6 (134515974), GALNT7 (134516438), GALNT17 (134518594), GALNT13 (134518647), GALNT3 (134518876), GALNT5 (134518879), GALNT10 (134521943), GALNT9 (134522940), GALNT6 (134526975).
UDP-D-galactose + Tn antigen <=> UDP + Thomsen-Friedenreich antigen (R05908, EC 2.4.1.122). Catalysed by glycoprotein-N-acetylgalactosamine 3-beta-galactosyltransferase: C1GALT1 (134511243); C1GALT1-specific chaperone 1: C1GALT1C1 (134521193).
Dolichyl phosphate D-mannose + [Protein]-L-serine <=> Dolichyl phosphate + G13027 (R07620, EC 2.4.1.109). Catalysed by dolichyl-phosphate-mannose-protein mannosyltransferase: POMT2 (134515014), POMT1 (134523647).
UDP-D-xylose + G13051 <=> UDP + G03532 (R09290, EC 2.4.2.42). Catalysed by UDP-D-xylose:beta-D-glucoside alpha-1,3-D-xylosyltransferase: GXYLT1 (134510175), GXYLT2 (134521581).
GDP-L-fucose + [Protein]-L-serine <=> GDP + G13052 (R09295, EC 2.4.1.221). Catalysed by peptide-O-fucosyltransferase: POFUT2 (134519029), POFUT1 (134522294).
UDP-N-acetyl-D-glucosamine + G13052 <=> UDP + G13053 (R09296, EC 2.4.1.222). Catalysed by fringe: MFNG (134509623), LFNG (134519690), RFNG (134523363).
CMP-N-acetylneuraminate + G13054 <=> CMP + G05914 (R09297, EC 2.4.3.6). Catalysed by N-acetyllactosaminide alpha-2,3-sialyltransferase (sialyltransferase 6): ST3GAL3 (134519377).
CMP-N-acetylneuraminate + G13054 <=> CMP + G10982 (R09298, EC 2.4.3.1). Catalysed by beta-galactoside alpha-2,6-sialyltransferase (sialyltransferase 1): ST6GAL1 (134517410); beta-galactoside alpha-2,6-sialyltransferase (sialyltransferase 2): ST6GAL2 (134517328).
UDP-D-galactose + G13053 <=> UDP + G13054 (R09299, EC 2.4.1.-). Catalysed by beta-1,4-galactosyltransferase 1: B4GALT1 (134508298); beta-1,4-galactosyltransferase 2: 134520186; beta-1,4-galactosyltransferase 3: 134523077, B4GALT3 (134525881).
UDP-N-acetyl-D-glucosamine + [Protein]-L-serine <=> UDP + G12573 (R09304, EC 2.4.1.255). Catalysed by protein O-GlcNAc transferase: OGT (134520342); EGF domain-specific O-GlcNAc transferase: EOGT (134521587).
UDP-D-glucose + [Protein]-L-serine <=> UDP + G13051 (R09315, EC 2.4.1.376). Catalysed by EGF-domain serine glucosyl/xylosyltransferase: POGLUT1 (134521600).
UDP-D-glucose + G13052 <=> UDP + G10981 (R09316, EC 2.4.1.-). Catalysed by UDP-glucose:O-linked fucose beta-1,3-glucosyltransferase: B3GLCT (134514461).
UDP-D-xylose + G03532 <=> UDP + G10913 (R12637, EC 2.4.2.62). Catalysed by xylosyl alpha-1,3-xylosyltransferase: XXYLT1 (134516824).

[Other genes on the map]
POFUT3 (134508816): peptide-O-fucosyltransferase [K09669; EC 2.4.1.221]
POFUT4 (134517823): peptide-O-fucosyltransferase [K11257; EC 2.4.1.221]

Name of this pathway: Other types of O-glycan biosynthesis - Chroicocephalus ridibundus (black-headed gull)
KEGG pathway crid00514
Class: Metabolism > Glycan biosynthesis and metabolism
